Pyruvate fermentation to lactate in Lacticaseibacillus paracasei ATCC 334

Class: Fermentation. Proteins placed by automatic annotation (unreviewed entries).

Sub-pathway: (S)-lactate from pyruvate
Step 1 of 1: L-lactate dehydrogenase (EC 1.1.1.27). Genes: ldh (LSEI_2549, Q034V0), ldh (LSEI_0634, Q03BE6)
  (S)-lactate + NAD(+) = pyruvate + NADH + H(+) [RHEA:23444]
